Tricarboxylic acid cycle in Aliiroseovarius sediminilitoris

Class: Carbohydrate metabolism. Proteins placed by automatic annotation (unreviewed entries).

Sub-pathway: isocitrate from oxaloacetate
Step 1 of 2: citrate synthase (unknown stereospecificity) (EC 2.3.3.16); citrate (Si)-synthase (EC 2.3.3.1). Genes: SAMN05444851_1300 (A0A1I0P2Y8)
  oxaloacetate + acetyl-CoA + H2O = citrate + CoA + H(+) [RHEA:16845]
Step 2 of 2: aconitate hydratase (EC 4.2.1.3); 2-methylisocitrate dehydratase (EC 4.2.1.99). Genes: SAMN05444851_0847 (A0A1I0NIS2)
  citrate = D-threo-isocitrate [RHEA:10336]
  (2S,3R)-3-hydroxybutane-1,2,3-tricarboxylate = 2-methyl-cis-aconitate + H2O [RHEA:17941]

Sub-pathway: succinate from succinyl-CoA (ligase route)
Step 1 of 1: succinate--CoA ligase (ADP-forming) (EC 6.2.1.5); succinate--CoA ligase (GDP-forming) (EC 6.2.1.4). Genes: sucD (SAMN05444851_0914, A0A1I0NKS6)
  succinate + ATP + CoA = succinyl-CoA + ADP + phosphate [RHEA:17661]
  GTP + succinate + CoA = succinyl-CoA + GDP + phosphate [RHEA:22120]
Step 1 of 1: succinate--CoA ligase (ADP-forming) (EC 6.2.1.5); succinate--CoA ligase (GDP-forming) (EC 6.2.1.4); malate--CoA ligase (EC 6.2.1.9). Genes: sucC (SAMN05444851_0913, A0A1I0NKL3)
  succinate + ATP + CoA = succinyl-CoA + ADP + phosphate [RHEA:17661]
  GTP + succinate + CoA = succinyl-CoA + GDP + phosphate [RHEA:22120]
  (S)-malate + ATP + CoA = (S)-malyl-CoA + ADP + phosphate [RHEA:26193]

Sub-pathway: fumarate from succinate (eukaryal route)
Step 1 of 1: succinate dehydrogenase (EC 1.3.5.1). Genes: SAMN05444851_0903 (A0A1I0NK69), SAMN05444851_0904 (A0A1I0NKY6)
  a quinone + succinate = fumarate + a quinol [RHEA:40523]

Sub-pathway: (S)-malate from fumarate
Step 1 of 1: fumarate hydratase (EC 4.2.1.2). Genes: fumC (SAMN05444851_1511, A0A1I0PBI1)
  (S)-malate = fumarate + H2O [RHEA:12460]

Not placed at a step:
Other members. Genes: SAMN05444851_0905 (A0A1I0NKX9)
